A KEGG organism pathway
Organism: Pseudoalteromonas xiamenensis (Prokaryotes > Bacteria > other Gammaproteobacteria > Pseudoalteromonas)
Derived from the reference map by orthology, which does not show that the pathway is active here.

## Reactions
Ammonia => L-Glutamine. ATP + L-Glutamate + Ammonia <=> ADP + Orthophosphate + L-Glutamine (R00253, EC 6.3.1.2). Catalysed by glutamine synthetase: glnA (J5O05_12275).
L-Glutamate <=> Ammonia. L-Glutamate + NAD+ + H2O <=> 2-Oxoglutarate + Ammonia + NADH + H+ (R00243, EC 1.4.1.2). Catalysed by glutamate dehydrogenase: J5O05_00470.
L-Glutamate <=> Ammonia. L-Glutamate + NADP+ + H2O <=> 2-Oxoglutarate + Ammonia + NADPH + H+ (R00248, EC 1.4.1.13). Catalysed by glutamate synthase (NADPH) large chain: gltB (J5O05_03035); glutamate synthase (NADPH) small chain: J5O05_03030.
L-Glutamine => L-Glutamate. 2 L-Glutamate + NADP+ <=> L-Glutamine + 2-Oxoglutarate + NADPH + H+ (R00114, EC 1.4.1.13). Catalysed by glutamate synthase (NADPH) large chain: gltB; glutamate synthase (NADPH) small chain: J5O05_03030.
2-Nitropropane => Nitrite. Ethylnitronate + Oxygen + Reduced FMN <=> Acetaldehyde + Nitrite + FMN + H2O (R00025, EC 1.13.12.16). Catalysed by nitronate monooxygenase: J5O05_21230.

Name of this pathway: Nitrogen metabolism - Pseudoalteromonas xiamenensis
KEGG pathway pxi00910
Class: Metabolism > Energy metabolism
